Organism: Desulfomicrobium baculatum DSM 4028, genome GCF_000023225.1 (Thermodesulfobacteriota); 11 of 16 orthologous groups of one pathway present.

- GltA, Citrate synthase (COG0372; EC 2.3.3.16): DBAC_RS07405 (WP_015773664.1, 428 aa)
  oxaloacetate + acetyl-CoA + H2O = citrate + CoA + H(+)
- AcnA, Aconitase A (COG1048; EC 4.2.1.3): DBAC_RS15975 (WP_015775357.1, 640 aa)
  citrate = D-threo-isocitrate
- Icd, Isocitrate dehydrogenase (COG0538; EC 1.1.1.42): DBAC_RS09945 (WP_015774164.1, 385 aa)
  D-threo-isocitrate + NADP(+) = 2-oxoglutarate + CO2 + NADPH
- LeuB, Isocitrate dehydrogenase (COG0473; EC 1.1.1.42): DBAC_RS08725 (WP_015773922.1, 357 aa)
  D-threo-isocitrate + NADP(+) = 2-oxoglutarate + CO2 + NADPH
- SucD, Succinyl-CoA synthetase, alpha subunit (COG0074; EC 6.2.1.5): DBAC_RS09200 (WP_015774018.1, 689 aa)
  succinate + ATP + CoA = succinyl-CoA + ADP + phosphate
- SucC, Succinyl-CoA synthetase, beta subunit (COG0045; EC 6.2.1.5): DBAC_RS09200 (WP_015774018.1, 689 aa)
  succinate + ATP + CoA = succinyl-CoA + ADP + phosphate
- SdhA, Succinate dehydrogenase, flavoprotein subunit (COG1053; EC 1.3.5.1): DBAC_RS15345 (WP_015775229.1, 619 aa), DBAC_RS16000 (WP_015775362.1, 663 aa)
  a quinone + succinate = fumarate + a quinol
- SdhB/FrdB, Succinate dehydrogenase, Fe-S protein subunit (COG0479; EC 1.3.5.1): DBAC_RS15340 (WP_015775228.1, 245 aa)
  a quinone + succinate = fumarate + a quinol
- TtdA, Fumarate hydratase class I, N-terminal domain (COG1951; EC 4.2.1.2): DBAC_RS15335 (WP_015775227.1, 279 aa)
  (S)-malate = fumarate + H2O
- FumA, Fumarate hydratase class I, C-terminal domain (COG1838; EC 4.2.1.2): DBAC_RS15330 (WP_015775226.1, 185 aa)
  (S)-malate = fumarate + H2O
- FumC, Fumarase hydratase, class II (COG0114; EC 4.2.1.2): DBAC_RS00415 (WP_012805298.1, 466 aa)
  (S)-malate = fumarate + H2O
Not found in this genome: AcnB (COG1049), IcdM (COG2838), SucA (COG0567), Mdh (COG0039), AllD (COG2055)

Pathway or system: TCA cycle.
